MapMan bin: Photosynthesis > photophosphorylation > linear electron flow > ferredoxin-NADP reductase (FNR) activity > FNR membrane-tethering > FNR-recruitment protein (TROL)
Species: Marchantia polymorpha
Database: MapMan bin assignment (MapMan store resource 538)
Identifier: 1.1.5.2.2.1
Parent bin: Photosynthesis > photophosphorylation > linear electron flow > ferredoxin-NADP reductase (FNR) activity > FNR membrane-tethering

Genes assigned to this bin (1):
- mapoly0027s0106
